Lipids in Dactylosporangium aurantiacum NRRL B 8018
Subsystem of EMBL GEMs Dactylosporangium aurantiacum NRRL B 8018, a genome-scale metabolic model of Dactylosporangium aurantiacum NRRL B 8018. It holds 6 reactions and 7 genes.
The model file names no subsystems; reactions are grouped by the subsystem or pathway that their identifiers have in BiGG, VMH, KEGG or MetaCyc, so a group may be only a fragment of its pathway.

reaction | equation | compartment | EC | gene rule | PMID
ACACT5r_1: Acetyl CoA C acyltransferase  decanoyl CoA | Acetyl-CoA + Decanoyl CoA ⇌ 3-Oxododecanoyl-CoA + CoA | cytosol | 2.3.1.16 | WP_033357434.1 | -
ACACT6r_1: Acetyl CoA C acyltransferase  dodecanoyl CoA | Acetyl-CoA + Dodecanoyl CoA n C120CoA ⇌ 3-Oxotetradecanoyl-CoA + CoA | cytosol | - | WP_033357434.1 | -
ACOAD20: Acyl CoA dehydrogenase  2 methylbutnoyl CoA | O2 + 2 2-Methylbutanoyl-CoA → 2 H2O + 2 Trans-2-Methylbut-2-enoyl-CoA | cytosol | 1.3.99.2 | WP_033359894.1 or WP_033361140.1 | -
ACOAD4_1: Acyl CoA dehydrogenase  decanoyl CoA | NAD+ + Decanoyl CoA ⇌ Trans-Dec-2-enoyl-CoA + H+ + NADH | cytosol | 1.1.1, 1.3.99.3 | WP_033356748.1 or WP_033357526.1 | -
ACOAD5_1: Acyl CoA dehydrogenase  dodecanoyl CoA | NAD+ + Dodecanoyl CoA n C120CoA ⇌ H+ + NADH + Trans Dodec 2 enoyl CoA | cytosol | - | WP_033356748.1 or WP_033357526.1 | -
KAS2: B-ketoacyl synthetase (n-C14:0) | Acetyl-CoA + 17 H+ + 6 Malonyl-CoA + 12 NADPH → 6 CO2 + 7 CoA + 5 H2O + 12 NADP+ + Tetradecanoate (n-C14:0) | cytosol | 2.3.1.41 | WP_033360464.1 and WP_033361527.1 | -

Genes: WP_033357434.1, WP_033359894.1, WP_033361140.1, WP_033356748.1, WP_033357526.1, WP_033360464.1, WP_033361527.1